Pathway: Terpenoid backbone biosynthesis - Pseudothermotoga thermarum
KEGG pathway tta00900
Organism: Pseudothermotoga thermarum (Prokaryotes > Bacteria > Thermotogota > Pseudothermotoga)
Projected from a reference pathway through KEGG orthologs, so not all of it need apply to this organism.
Only part of this genome's gene assignments is listed here.
Class: Metabolism > Metabolism of terpenoids and polyketides

Terpenoids, also known as isoprenoids, are a large class of natural products consisting of isoprene (C5) units. There are two biosynthetic pathways, the mevalonate pathway and the non-mevalonate pathway or the MEP/DOXP pathway, for the terpenoid building blocks: isopentenyl diphosphate (IPP) and dimethylallyl diphosphate (DMAPP). The action of prenyltransferases then generates higher-order building blocks: geranyl diphosphate (GPP), farsenyl diphosphate (FPP), and geranylgeranyl diphosphate (GGPP), which are the precursors of monoterpenoids (C10), sesquiterpenoids (C15), and diterpenoids (C20), respectively. Condensation of these building blocks gives rise to the precursors of sterols (C30) and carotenoids (C40). The MEP/DOXP pathway is absent in higher animals and fungi, but in green plants the MEP/DOXP and mevalonate pathways co-exist in separate cellular compartments. The MEP/DOXP pathway, operating in the plastids, is responsible for the formation of essential oil monoterpenes and linalyl acetate, some sesquiterpenes, diterpenes, and carotenoids and phytol. The mevalonate pathway, operating in the cytosol, gives rise to triterpenes, sterols, and most sesquiterpenes.

C10-C20 isoprenoid biosynthesis, bacteria (module M00364, partly present):
1. Dimethylallyl diphosphate + Isopentenyl diphosphate => Geranyl diphosphate. Dimethylallyl diphosphate + Isopentenyl diphosphate <=> Diphosphate + Geranyl diphosphate (R01658, EC 2.5.1.1). Catalysed by geranylgeranyl diphosphate synthase, type II: Theth_1746.
2. Geranyl diphosphate + Isopentenyl diphosphate => trans,trans-Farnesyl diphosphate. Geranyl diphosphate + Isopentenyl diphosphate <=> Diphosphate + trans,trans-Farnesyl diphosphate (R02003, EC 2.5.1.10). Catalysed by geranylgeranyl diphosphate synthase, type II: Theth_1746.
3. trans,trans-Farnesyl diphosphate + Isopentenyl diphosphate => Geranylgeranyl diphosphate. trans,trans-Farnesyl diphosphate + Isopentenyl diphosphate <=> Diphosphate + Geranylgeranyl diphosphate (R02061, EC 2.5.1.29). Catalysed by geranylgeranyl diphosphate synthase, type II: Theth_1746.

Further reactions:
* Acetyl-CoA <=> Acetoacetyl-CoA. 2 Acetyl-CoA <=> CoA + Acetoacetyl-CoA (R00238, EC 2.3.1.9). Catalysed by acetyl-CoA C-acetyltransferase: Theth_1248.
* 2-Phospho-4-(cytidine 5'-diphospho)-2-C-methyl-D-erythritol => 2-C-Methyl-D-erythritol 2,4-cyclodiphosphate. 2-Phospho-4-(cytidine 5'-diphospho)-2-C-methyl-D-erythritol <=> 2-C-Methyl-D-erythritol 2,4-cyclodiphosphate + CMP (R05637, EC 4.6.1.12). Catalysed by 2-C-methyl-D-erythritol 2,4-cyclodiphosphate synthase: Theth_0375.
* S-Farnesyl protein => Protein C-terminal S-farnesyl-L-cysteine. S-Farnesyl protein + H2O <=> Protein C-terminal S-farnesyl-L-cysteine + Peptide (R09845, EC 3.4.24.84). Catalysed by STE24 endopeptidase: Theth_0511.
